Oxidative phosphorylation in Alteromonas confluentis

Class: Energy metabolism. Proteins placed by automatic annotation (unreviewed entries).

Member: cytochrome-c oxidase (EC 7.1.1.9). Genes: BFC18_07630 (A0A1E7ZDQ7), BFC18_04325 (A0A1E7ZF81)
  4 Fe(II)-[cytochrome c] + O2 + 8 H(+)(in) = 4 Fe(III)-[cytochrome c] + 2 H2O + 4 H(+)(out) [RHEA:11436]
Other members. Genes: BFC18_04310 (A0A1E7ZF85)
